Organism: Mesorhizobium australicum WSM2073. Proteins placed by automatic annotation (unreviewed entries).

Member: pyrroloquinoline-quinone synthase (EC 1.3.3.11). Genes: pqqC (Mesau_02705, L0KIE3)
  6-(2-amino-2-carboxyethyl)-7,8-dioxo-1,2,3,4,7,8-hexahydroquinoline-2,4-dicarboxylate + 3 O2 = pyrroloquinoline quinone + 2 H2O2 + 2 H2O + H(+) [RHEA:10692]
Member: PqqA peptide cyclase (EC 1.21.98.4). Genes: pqqE (Mesau_02703, L0KKK8)
  [PQQ precursor protein] + S-adenosyl-L-methionine = E-Y cross-linked-[PQQ precursor protein] + 5'-deoxyadenosine + L-methionine + H(+) [RHEA:56836]
Other members. Genes: Mesau_02704 (L0KJC1), pqqB (Mesau_02706, L0KLZ9)

Pathway: pyrroloquinoline quinone biosynthesis (cofactor biosynthesis) in Mesorhizobium australicum WSM2073.
